Organism: Vanderwaltozyma polyspora DSM 70294. Proteins placed by automatic annotation (unreviewed entries).

Sub-pathway: protoheme from protoporphyrin-IX
Step 1 of 1: protoporphyrin ferrochelatase (EC 4.98.1.1). Genes: Kpol_1035p8 (A7TKH4)
  heme b + 2 H(+) = protoporphyrin IX + Fe(2+) [RHEA:22584]

Pathway: protoheme biosynthesis (porphyrin-containing compound metabolism) in Vanderwaltozyma polyspora DSM 70294.
